Organism: Mus musculus (translated from human by orthology)

Regulation collected from pathway and interaction resources:
Ar (Androgen receptor) regulates transcription of [this gene product] [HTRIdb; PMID 20610535]

Target: Insyn2a
Identifier: E9PZW7